panAsp_v2 (panAsp-GEM): Biotin Metabolism
Organism: Aspergillus oryzae
8 reactions and 7 genes.

reaction | equation | compartment | EC | gene rule | PMID
r1789: 6-carboxyhexanoate-CoA ligase | pimelate + ATP + CoA -> AMP + pimeloyl-CoA + diphosphate | cytoplasm | 6.2.1.14 | - | -
r1790: 8-amino-7-oxononanoate synthase | L-alanine + pimeloyl-CoA -> 8-amino-7-oxononanoate + CO2 + CoA | cytoplasm | 2.3.1.47 | AO090009000589 or AO090038000549 | -
r1793: Adenosylmethionine-8-amino-7-oxononanoate transaminase | 8-amino-7-oxononanoate + S-adenosyl-L-methionine -> 7,8-diaminononanoate + S-adenosyl-4-methylthio-2-oxobutanoate | cytoplasm | 2.6.1.62 | AO090010000518;AO090005001000 | -
r1794: Dethiobiotin synthase | ATP + CO2 + 7,8-diaminononanoate -> ADP + dethiobiotin + phosphate | cytoplasm | 6.3.3.3 | AO090009000590 | -
r1795: Biotin synthase | dethiobiotin + sulfur + 2 S-adenosyl-L-methionine -> biotin + 2 deoxyadenosine + 2 L-methionine | cytoplasm | 2.8.1.6 | AO090005001071;AO090005001069 or cluster_9205 | -
r1796: Biotin holocarboxylase synthetase/biotin-protein ligase | ATP + biotin -> biotinyl-5'-AMP + diphosphate | cytoplasm | 6.3.4.9, 6.3.4.10, 6.3.4.11, 6.3.4.15 | AO090011000708 | -
r1797: Biotin holocarboxylase synthetase/biotin-protein ligase | biotinyl-5'-AMP + apo-[carboxylase] -> AMP + holo-[carboxylase] | cytoplasm | 6.3.4.9, 6.3.4.10, 6.3.4.11, 6.3.4.15 | AO090011000708 | -
r1792: Adenosylmethionine-8-amino-7-oxononanoate transaminase | 8-amino-7-oxononanoate + S-adenosyl-L-methionine -> 7,8-diaminononanoate + S-adenosyl-4-methylthio-2-oxobutanoate | mitochondrion | 2.6.1.62 | AO090010000518;AO090005001000 | -